RNA biosynthesis > organelle machinery > RNA polymerase activities > plastid-encoded RNA polymerase (PEP) complex > regulatory co-factor components > component PRIN2
Fragaria vesca, MapMan bin assignment (PLAZA 5.0)

Identifier: 15.6.1.2.3.9
Parent bin: RNA biosynthesis > organelle machinery > RNA polymerase activities > plastid-encoded RNA polymerase (PEP) complex > regulatory co-factor components

Genes assigned to this bin (2):
- FvH4_4g34960
- FvH4_4g35001
